Organism: Micromonospora polyrhachis. Proteins placed by automatic annotation (unreviewed entries).

Sub-pathway: L-homoserine from L-aspartate
Step 1 of 3: aspartate kinase (EC 2.7.2.4). Genes: FHR38_003159 (A0A7W7SRV5)
  L-aspartate + ATP = 4-phospho-L-aspartate + ADP [RHEA:23776]
Step 2 of 3: aspartate-semialdehyde dehydrogenase (EC 1.2.1.11). Genes: asd (FHR38_003160, A0A7W7SSB5), asd (FHR38_004199, A0A7W7WQP5)
  L-aspartate 4-semialdehyde + phosphate + NADP(+) = 4-phospho-L-aspartate + NADPH + H(+) [RHEA:24284]
Step 3 of 3: homoserine dehydrogenase (EC 1.1.1.3). Genes: FHR38_004027 (A0A7W7SSS6)
  L-homoserine + NAD(+) = L-aspartate 4-semialdehyde + NADH + H(+) [RHEA:15757]
  L-homoserine + NADP(+) = L-aspartate 4-semialdehyde + NADPH + H(+) [RHEA:15761]

Sub-pathway: L-methionine from L-homocysteine (MetE route)
Step 1 of 1: 5-methyltetrahydropteroyltriglutamate--homocysteine S-methyltransferase (EC 2.1.1.14). Genes: metE (FHR38_000045, A0A7W7WM67)
  5-methyltetrahydropteroyltri-L-glutamate + L-homocysteine = tetrahydropteroyltri-L-glutamate + L-methionine [RHEA:21196]

Sub-pathway: L-methionine from L-homocysteine (MetH route)
Step 1 of 1: methionine synthase (EC 2.1.1.13). Genes: FHR38_005838 (A0A7W7WSG5)
  (6S)-5-methyl-5,6,7,8-tetrahydrofolate + L-homocysteine = (6S)-5,6,7,8-tetrahydrofolate + L-methionine [RHEA:11172]

Pathway: L-methionine biosynthesis via de novo pathway (amino-acid biosynthesis) in Micromonospora polyrhachis.
